Cholesterol biosynthesis in Oryzias sinensis

Class: Steroid biosynthesis. Proteins placed by automatic annotation (unreviewed entries).

Member: Delta(14)-sterol reductase (EC 1.3.1.70). Genes: ENSOSIG00000003828.1 (A0A8C7WZY4)
  4,4-dimethyl-5alpha-cholesta-8,24-dien-3beta-ol + NADP(+) = 4,4-dimethyl-5alpha-cholesta-8,14,24-trien-3beta-ol + NADPH + H(+) [RHEA:18561]
Member: Delta(14)-sterol reductase (EC 1.3.1.70). Genes: ENSOSIG00000003828.1 (A0A8C8DHB4)
  4,4-dimethyl-5alpha-cholesta-8,24-dien-3beta-ol + NADP(+) = 4,4-dimethyl-5alpha-cholesta-8,14,24-trien-3beta-ol + NADPH + H(+) [RHEA:18561]
  4,4-dimethyl-8,14-cholestadien-3beta-ol + NADPH + H(+) = 4,4-dimethyl-5alpha-cholest-8-en-3beta-ol + NADP(+) [RHEA:46812]
  5alpha-cholest-8,14-dien-3beta-ol + NADPH + H(+) = 5alpha-cholest-8-en-3beta-ol + NADP(+) [RHEA:46456]
Member: diphosphomevalonate decarboxylase (EC 4.1.1.33). Genes: ENSOSIG00000019283.1 (A0A8C7Z786)
  (R)-5-diphosphomevalonate + ATP = isopentenyl diphosphate + ADP + CO2 + phosphate [RHEA:23732]
Member: 7-dehydrocholesterol reductase (EC 1.3.1.21). Genes: ENSOSIG00000004593.1 (A0A8C7X239)
  cholesterol + NADP(+) = 7-dehydrocholesterol + NADPH + H(+) [RHEA:23984]
  7-dehydrodesmosterol + NADPH + H(+) = desmosterol + NADP(+) [RHEA:46740]
Member: Delta(14)-sterol reductase (EC 1.3.1.70). Genes: ENSOSIG00000003828.1 (A0A8C7WZ34)
  4,4-dimethyl-8,14-cholestadien-3beta-ol + NADPH + H(+) = 4,4-dimethyl-5alpha-cholest-8-en-3beta-ol + NADP(+) [RHEA:46812]
  5alpha-cholest-8,14-dien-3beta-ol + NADPH + H(+) = 5alpha-cholest-8-en-3beta-ol + NADP(+) [RHEA:46456]
  4,4-dimethyl-5alpha-cholesta-8,24-dien-3beta-ol + NADP(+) = 4,4-dimethyl-5alpha-cholesta-8,14,24-trien-3beta-ol + NADPH + H(+) [RHEA:18561]
